Organism: Mus musculus (translated from human by orthology)

Regulation collected from pathway and interaction resources:
- Hook2 (Protein Hook homolog 2) activates [this gene product] [SIGNOR; PMID 17140400]
- Foxp3 (Forkhead box protein P3) regulates transcription of [this gene product] [HTRIdb; PMID 20554955]
- Binding partners, no direction known: Map3k4 [SPIKE; PMID 20936779]; Mapk6 [SPIKE; PMID 20936779]

Target: Cntrl
Identifier: A0A0G2JE96